Organism: Marinobacter lutaoensis. Proteins placed by automatic annotation (unreviewed entries).

Sub-pathway: 5-oxo-4,5-dihydro-2-furylacetate from catechol
Step 1 of 3: catechol 1,2-dioxygenase (EC 1.13.11.1). Genes: BTO32_08995 (A0A1V2DTJ5)
  catechol + O2 = cis,cis-muconate + 2 H(+) [RHEA:23852]
Step 3 of 3: muconolactone Delta-isomerase (EC 5.3.3.4). Genes: BTO32_08990 (A0A1V2DTC8)
  (S)-muconolactone = (4,5-dihydro-5-oxofuran-2-yl)-acetate [RHEA:12348]

Sub-pathway: acetyl-CoA and succinyl-CoA from 3-oxoadipate
Step 1 of 2: 3-oxoadipate CoA-transferase (EC 2.8.3.6). Genes: BTO32_03635 (A0A1V2DW40), BTO32_03640 (A0A1V2DWJ3)
  3-oxoadipate + succinyl-CoA = 3-oxoadipyl-CoA + succinate [RHEA:12048]

Pathway: beta-ketoadipate pathway (aromatic compound metabolism) in Marinobacter lutaoensis.
